DNA replication in Noviherbaspirillum galbum

Class: Genetic information processing. Proteins placed by automatic annotation (unreviewed entries).

Member: ribonucleoside-diphosphate reductase (EC 1.17.4.1). Genes: G3574_25410 (A0A6B3SUG0), G3574_25415 (A0A6B3SUY3)
  a 2'-deoxyribonucleoside 5'-diphosphate + [thioredoxin]-disulfide + H2O = a ribonucleoside 5'-diphosphate + [thioredoxin]-dithiol [RHEA:23252]
